Organism: Lotus japonicus
Source: MapMan bin assignment (PLAZA 5.0)

Genes assigned to this bin (2):
- Lj1g0010577
- Lj2g0014014

MapMan bin: Nucleotide metabolism > purines > ribonucleotide (RN) anabolism > adenylosuccinate synthase
Identifier: 6.1.1.10
Parent bin: Nucleotide metabolism > purines > ribonucleotide (RN) anabolism
